DNA replication in Dethiosulfatarculus sandiegensis

Class: Genetic information processing. Proteins placed by automatic annotation (unreviewed entries).

Member: ribonucleoside-diphosphate reductase (EC 1.17.4.1). Genes: X474_01175 (A0A0D2K2R8)
  a 2'-deoxyribonucleoside 5'-diphosphate + [thioredoxin]-disulfide + H2O = a ribonucleoside 5'-diphosphate + [thioredoxin]-dithiol [RHEA:23252]
